Terpenoid backbone biosynthesis in Mycobacterium shigaense
Subsystem of 722731.3 (emmamglass/ProbioticsAndWomensHealth), a genome-scale metabolic model of Mycobacterium shigaense. It holds 17 reactions and 16 genes.
The model file names no subsystems; reactions are grouped by the subsystem or pathway that their identifiers have in BiGG, VMH, KEGG or MetaCyc, so a group may be only a fragment of its pathway.
Identifiers like xom:XOO0023 are KEGG genes, often of other species, which seem to stand in for this genome's matching genes.

reaction | equation | compartment | EC | gene rule | PMID
rxn33099_c: Protein-S Isoprenylcysteine O-Methyltransferase | Protein C-terminal S-farnesyl-L-cysteine + S-Adenosyl-L-methionine <-> Protein C-terminal S-farnesyl-L-cysteine methyl ester + S-Adenosyl-homocysteine | cytosol | 2.1.1.100 | xom:XOO0023 or xtn:FD63_00170 | -
rxn19646_c: 1-Deoxy-D-xylulose-5-phosphate isomeroreductase | 2-C-methyl-D-erythritol4-phosphate + NADP <-> 1-deoxy-D-xylulose5-phosphate + NADPH + H+ | cytosol | 1.1.1.267 | mshg:MSG_01700 | -
rxn27525_c: Cdp-Me Kinase | 4--cytidine5-diphospho-2-C-methyl-D-erythritol + ATP <-> 2-phospho-4--cytidine5-diphospho-2-C-methyl-D-erythritol + ADP + H+ | cytosol | 2.7.1.148 | mshg:MSG_04005 | -
rxn32619_c: (E)-4-hydroxy-3-methylbut-2-en-1-yl-diphosphate:oxidized ferredoxin | 2-C-methyl-D-erythritol2-4-cyclodiphosphate + 2 H+ + 2 Reducedferredoxin <-> H2O + 1-Hydroxy-2-methyl-2-butenyl 4-diphosphate + 2 Oxidizedferredoxin | cytosol | 1.17.7.1 | mshg:MSG_01702 | -
rxn26481_c: (E)-4-hydroxy-3-methylbut-2-en-1-yl diphosphate reductase | 1-Hydroxy-2-methyl-2-butenyl 4-diphosphate + NADH + H+ -> H2O + NAD + DMAPP | cytosol | 1.17.1.2 | mtho:MOTHE_c13140 or mshg:MSG_03919 | -
rxn19936_c: Isopentenylpyrophosphate Isomerase | Isopentenyldiphosphate <-> DMAPP | cytosol | 5.3.3.2 | mshg:MSG_01531 | -
rxn38135_c: (2E,6E)-farnesyl diphosphate synthetase | Isopentenyldiphosphate + DMAPP -> PPi + H+ + Geranyldiphosphate | cytosol | 2.5.1.1 | mshg:MSG_03064 or mshg:MSG_01541 or mshg:MSG_01443 | -
rxn38104_c: (2E,6E)-farnesyl diphosphate synthase | Geranyldiphosphate + Isopentenyldiphosphate -> PPi + H+ + Farnesyldiphosphate | cytosol | 2.5.1.10 | mshg:MSG_03064 or mshg:MSG_01541 or mshg:MSG_01443 | -
rxn29019_c: Heppp Synthase | 4 Isopentenyldiphosphate + Farnesyldiphosphate -> all-trans-Heptaprenyl diphosphate + 4 PPi + 4 H+ | cytosol | 2.5.1.30 | mshg:MSG_00790 | -
rxn38099_c: Trans,Trans-Farnesyl-Diphosphate:Isopentenyl-Diphosphate Farnesyltranstransferase | Isopentenyldiphosphate + Farnesyldiphosphate -> PPi + H+ + Geranylgeranyl diphosphate | cytosol | 2.5.1.29 | mshg:MSG_03064 or mshg:MSG_01541 or mshg:MSG_01443 | -
rxn09345_c: Undecaprenyl diphosphate synthase | 8 Isopentenyldiphosphate + Farnesyldiphosphate -> 8 PPi + 8 H+ + Bactoprenyl diphosphate | cytosol | 2.5.1.31 | - | -
rxn14126_c: Z-farnesyl diphosphate synthase | Isopentenyldiphosphate + Geranyldiphosphate -> PPi + H+ + (2Z,6E)-Farnesyl diphosphate | cytosol | 2.5.1.68 | mshg:MSG_03938 | -
rxn16106_c: (2Z,6E)-farnesyl-diphosphate:isopentenyl-diphosphate farnesylcistransferase (adding 7 isopentenyl units) | (2Z,6E)-Farnesyl diphosphate + 7 Isopentenyldiphosphate -> (2Z,6Z,10Z,14Z,18Z,22Z,26Z,30Z,34E)-Decaprenyl diphosphate + 7 PPi + 7 H+ | cytosol | 2.5.1.86 | mshg:MSG_03355 | -
rxn19956_c: (E)-4-hydroxy-3-methylbut-2-en-1-yl diphosphate reductase | NADPH + H+ + 1-Hydroxy-2-methyl-2-butenyl 4-diphosphate -> H2O + NADP + Isopentenyldiphosphate | cytosol | 1.17.1.2 | mtho:MOTHE_c13140 or mshg:MSG_03919 | -
rxn20839_c: Isopentenyl Phosphate Kinase | ATP + H+ + Isopentenyl phosphate <-> ADP + Isopentenyldiphosphate | cytosol | 2.7.4.-, 2.7.4.26 | - | -
rxn28646_c: 2-C-methyl-D-erythritol 2,4-cyclodiphosphate synthase | CMP + 2-C-methyl-D-erythritol2-4-cyclodiphosphate -> 2-phospho-4--cytidine5-diphospho-2-C-methyl-D-erythritol | cytosol | 4.6.1.12 | mshg:MSG_04580 | -
rxn37871_c: (R)-Mevalonate:NADP+ oxidoreductase (CoA acylating) | Mevalonic acid + 2 NADP + CoA <-> 2 NADPH + 2 H+ + HMG-CoA | cytosol | 1.1.1.34 | plu:plu4507 | -